Styrene degradation - Legionella lansingensis
KEGG pathway llg00643
Organism: Legionella lansingensis (Prokaryotes > Bacteria > other Gammaproteobacteria > Legionella)
Genes are placed on KEGG's reference pathway by orthology. The organism may not use every step.
Class: Metabolism > Xenobiotics biodegradation and metabolism

[Reactions]
  Homogentisate => 4-Maleylacetoacetate. Homogentisate + Oxygen <=> 4-Maleylacetoacetate (R02519, EC 1.13.11.5). Catalysed by homogentisate 1,2-dioxygenase: hmgA (44548918_00993).
  4-Maleylacetoacetate <=> 4-Fumarylacetoacetate (R03181, EC 5.2.1.2). Catalysed by maleylacetoacetate isomerase: sspA_2 (44548918_01845).
  4-Fumarylacetoacetate => Fumarate + Acetoacetate. Acetoacetate + Fumarate <=> 4-Fumarylacetoacetate + H2O (R01364, EC 3.7.1.2). Catalysed by fumarylacetoacetate (FAA) hydrolase: 44548918_01844.
